A KEGG organism pathway
Organism: Aythya fuligula (tufted duck) (Eukaryotes > Animals > Birds > Anseriformes)
Genes are placed on KEGG's reference pathway by orthology. The organism may not use every step.

[Interactions and regulation (reference wiring, genes placed by orthology)]
- SLC8A1/SLC8A3 is linked to Sodium cation and Calcium cation (relation type not given).
- Calcium cation is linked to PLCD3/PLCD1/PLCD4 and MCU (relation type not given).
- PLCD3/PLCD1/PLCD4 is linked to ITPR1/ITPR2/ITPR3 via D-myo-Inositol 1,4,5-trisphosphate.
- PLCD3/PLCD1/PLCD4 is linked to PRKCA/PRKCB via Diacylglycerol.
- ITPR1/ITPR2/ITPR3 is linked to Calcium cation (relation type not given).
- PRKCA/PRKCB is linked to Calcium cation (relation type not given).
- CHRM3 group (CHRM3, CHRM5, ADRB1, ADRB2, ADRB3, DRD1, HRH2, HTR4, HTR5A, HTR6, HTR7, ADORA2A, ADORA2B, DRD5, 116488935 [HRH2], 116490801 [HTR5], 116489288 [HTR7], 116499452 [DRD5], 116491320 [DRD5]) activates GNAS/GNAL.
- GNAS/GNAL activates ADCY1 group (ADCY1, ADCY3, ADCY7, ADCY8, ADCY9).
- ADCY1 group is linked to PRKACB via 3',5'-Cyclic AMP.
- PRKACB inhibits PLN by phosphorylation.
- PLN inhibits ATP2A2/ATP2A3.
- ATP2A2/ATP2A3 is linked to Calcium cation (relation type not given).
- ATP2B2/ATP2B4/ATP2B1 is linked to Calcium cation (relation type not given).
- STIM1/STIM2 activates ORAI1/ORAI2.
- ORAI1/ORAI2 is linked to Calcium cation (relation type not given).
- SLN inhibits ATP2A2/ATP2A3.
- The complex of VDAC1/VDAC2/VDAC3 + PPIF + SLC25A4/SLC25A5/SLC25A6 is linked to Calcium cation (relation type not given).
- TNNC1/TNNC2 is linked to Calcium cation (relation type not given).
- CACNA1C group (CACNA1C, CACNA1D, CACNA1S, 116501486 [CACNA1F]) is linked to Calcium cation (relation type not given).
- CACNA1C group activates RYR2/RYR3.
- RYR2/RYR3 is linked to Calcium cation (relation type not given).
- CACNA1E/116496971 [CACNA1B] is linked to Calcium cation (relation type not given).
- CACNA1G/CACNA1H/CACNA1I is linked to Calcium cation (relation type not given).
- CHRNA7 group (CHRNA7, GRIN1, GRIN2A, GRIN2B, GRIN2C, GRIN3A, GRIN3B, P2RX1, P2RX2, P2RX3, P2RX4, P2RX5, P2RX6, P2RX7, 116500796 [CHRNA7]) is linked to Calcium cation (relation type not given).
- PHKG1 group (PHKG1, PHKB, PHKA2, PHKA1) binds CALM2 group (CALM2, CALML4, CALM1, 116501561 [CALM], 116501563 [CALM], 116501770 [CALM]).
- CALM2 group activates MYLK3 group (MYLK3, MYLK, MYLK2, MYLK4, 116498329 [MYLK]), PDE1C/PDE1A and ADCY1/ADCY3/ADCY8.
- CALM2 group is linked to Calcium cation (relation type not given).
- CALM2 group binds NOS1/NOS2/NOS3.
- PPP3CA group (PPP3CA, PPP3CC, PPP3CB, PPP3R1) binds CALM2 group.
- PPP3CA group activates NFATC1/NFATC2/NFATC3 and TFEB by dephosphorylation.
- CAMK1 group (CAMK1, CAMK1D, CAMK1G, CAMK2D, CAMK2A, CAMK2G, CAMK4, 116498973 [CAMK4]) binds CALM2 group.
- EGF group (EGF, TGFA, PDGFA, PDGFB, PDGFC, PDGFD, FGF1, FGF2, FGF6, FGF7, FGF5, FGF20, FGF16, FGF18, FGF22, FGF17, FGF9, FGF3, FGF4, FGF10, FGF8, FGF19, FGF23, VEGFA, VEGFD, VEGFC, NGF, HGF, MST1, GDNF) activates EGFR group (EGFR, ERBB2, ERBB3, ERBB4, PDGFRA, PDGFRB, FGFR1, FGFR2, FGFR3, FGFR4, FLT1, FLT4, KDR, NTRK1, NTRK2, NTRK3, MET, MST1R, RET, 116494267 [FLT1]).
- EGFR group activates PLCG1/PLCG2/116486200 [PLCG1].
- PLCG1/PLCG2/116486200 [PLCG1] is linked to ITPR1/ITPR2/ITPR3 via D-myo-Inositol 1,4,5-trisphosphate.
- PLCG1/PLCG2/116486200 [PLCG1] is linked to PRKCA/PRKCB via Diacylglycerol.
- F2R group (F2R, BDKRB1, BDKRB2, CHRM2, CHRM3, ADRA1A, ADRA1B, ADRA1D, HRH1, HTR2B, HTR2C, HTR2A, AGTR1, GRPR, CCKAR, CCKBR, CXCR4, EDNRA, EDNRB, NTSR1, TACR1, TACR2, TACR3, AVPR1A, AVPR1B, OXTR, PTGER3, PTGFR, TBXA2R, PTAFR, TRHR, CYSLTR1, CYSLTR2, GRM1, GRM5, 116494450 [EDNRB], 116488011 [LHCGR], 116495787 [TRHR]) activates GNA11 group (GNA11, 116501065 [GNAQ], 116501389 [GNAQ], 116501066 [GNA14]).
- GNA11 group activates PLCB4/PLCB1/PLCB2.
- PLCB4/PLCB1/PLCB2 is linked to ITPR1/ITPR2/ITPR3 via D-myo-Inositol 1,4,5-trisphosphate.
- PLCB4/PLCB1/PLCB2 is linked to PRKCA/PRKCB via Diacylglycerol.
- 116490542 [TRBV] activates PLCG1/PLCG2/116486200 [PLCG1].
- 116493723 [IGH] activates PLCG1/PLCG2/116486200 [PLCG1].
- PLCE1 is linked to ITPR1/ITPR2/ITPR3 via D-myo-Inositol 1,4,5-trisphosphate.
- PLCE1 is linked to PRKCA/PRKCB via Diacylglycerol.
- PLCE1 is linked to 3',5'-Cyclic AMP (relation type not given).
- PLCZ1 is linked to ITPR1/ITPR2/ITPR3 via D-myo-Inositol 1,4,5-trisphosphate.
- PLCZ1 is linked to PRKCA/PRKCB via Diacylglycerol.
- CASQ2 binds the complex of TRDN + ASPH + RYR2/RYR3.
- PTK2B is linked to Calcium cation (relation type not given).
- CD38 is linked to RYR2/RYR3 via Cyclic ADP-ribose.
- CD38 is linked to ATP and NADH (relation type not given).
- CD38 is linked to TPCN1/TPCN2 via Nicotinic acid adenine dinucleotide phosphate.
- TPCN1/TPCN2 is linked to Calcium cation (relation type not given).
- SPHK1 is linked to Sphingosine 1-phosphate (relation type not given).
- 1-Phosphatidyl-1D-myo-inositol 3,5-bisphosphate is linked to TPCN1/TPCN2 and MCOLN1/MCOLN2/MCOLN3 (relation type not given).
- MCOLN1/MCOLN2/MCOLN3 is linked to Calcium cation (relation type not given).
- ITPKB/ITPKA is linked to Calcium cation (relation type not given).

[Genes]
- SLC8A1 (116488342): sodium/calcium exchanger 1 isoform X1 [K05849]
- SLC8A3 (116489884): sodium/calcium exchanger 3 isoform X1 [K05849]
- ATP2B2 (116493084): plasma membrane calcium-transporting ATPase 2 [K05850; EC 7.2.2.10]
- ATP2B4 (116498723): plasma membrane calcium-transporting ATPase 4 isoform X1 [K05850; EC 7.2.2.10]
- ATP2B1 (116489768): plasma membrane calcium-transporting ATPase 1 isoform X1 [K05850; EC 7.2.2.10]
- CHRM3 (116487856): muscarinic acetylcholine receptor M3 [K04131]
- CHRM5 (116489998): muscarinic acetylcholine receptor M5 [K04133]
- ADORA2A (116496292): adenosine receptor A2a [K04266]
- ADORA2B (116497275): adenosine receptor A2b [K04267]
- ADRB1 (116491490): beta-1 adrenergic receptor [K04141]
- ADRB2 (116494661): beta-2 adrenergic receptor [K04142]
- ADRB3 (116499480): beta-3 adrenergic receptor [K04143]
- DRD1 (116494891): D(1A) dopamine receptor [K04144]
- DRD5 (116489060): D(1B) dopamine receptor [K05840]
- 116499452: D(1) dopamine receptor-like [K05840]
- 116491320: D(1)-like dopamine receptor [K05840]
- 116488935: octopamine receptor-like [K04150]
- HRH2 (116494887): histamine H2 receptor [K04150]
- HTR4 (116494798): LOW QUALITY PROTEIN: 5-hydroxytryptamine receptor 4 [K04160]
- HTR5A (116486862): 5-hydroxytryptamine receptor 5A [K04161]
- 116490801: 5-hydroxytryptamine receptor 5A-like [K04161]
- HTR6 (116497603): 5-hydroxytryptamine receptor 6 [K04162]
- 116489288: 5-hydroxytryptamine receptor 7-like [K04163]
- HTR7 (116491079): 5-hydroxytryptamine receptor 7 [K04163]
- GNAS (116495569): guanine nucleotide-binding protein G(s) subunit alpha isoform X1 [K04632]
- GNAL (116486318): guanine nucleotide-binding protein G(olf) subunit alpha [K04633]
- ADCY1 (116486732): adenylate cyclase type 1 [K08041; EC 4.6.1.1]
- ADCY3 (116488201): adenylate cyclase type 3 isoform X1 [K08043; EC 4.6.1.1]
- ADCY7 (116494191): adenylate cyclase type 7 [K08047; EC 4.6.1.1]
- ADCY8 (116486321): LOW QUALITY PROTEIN: adenylate cyclase type 8 [K08048; EC 4.6.1.1]
- ADCY9 (116495186): adenylate cyclase type 9 [K08049; EC 4.6.1.1]
- PRKACB (116491750): cAMP-dependent protein kinase catalytic subunit beta isoform X1 [K04345; EC 2.7.11.11]
- PLN (116488268): cardiac phospholamban [K05852]
- SLN (116485937): sarcolipin [K22642]
- ATP2A2 (116496209): sarcoplasmic/endoplasmic reticulum calcium ATPase 2 [K05853; EC 7.2.2.10]
- ATP2A3 (116497115): sarcoplasmic/endoplasmic reticulum calcium ATPase 3 [K05853; EC 7.2.2.10]
- STIM1 (116493528): stromal interaction molecule 1 isoform X1 [K16059]
- STIM2 (116488644): stromal interaction molecule 2 [K18196]
- ORAI1 (116496353): calcium release-activated calcium channel protein 1 isoform X1 [K16056]
- ORAI2 (116497363): protein orai-2 [K16057]
- CACNA1C (116489537): LOW QUALITY PROTEIN: voltage-dependent L-type calcium channel subunit alpha-1C [K04850]
- CACNA1D (116493152): LOW QUALITY PROTEIN: voltage-dependent L-type calcium channel subunit alpha-1D [K04851]
- 116501486: voltage-dependent L-type calcium channel subunit alpha-1F-like [K04853]
- CACNA1S (116498683): voltage-dependent L-type calcium channel subunit alpha-1S [K04857]
- 116496971: voltage-dependent N-type calcium channel subunit alpha-1B-like isoform X1 [K04849]
- CACNA1E (116492019): voltage-dependent R-type calcium channel subunit alpha-1E [K04852]
- CACNA1G (116496468): voltage-dependent T-type calcium channel subunit alpha-1G isoform X1 [K04854]
- CACNA1H (116495203): voltage-dependent T-type calcium channel subunit alpha-1H isoform X1 [K04855]
- CACNA1I (116493711): voltage-dependent T-type calcium channel subunit alpha-1I [K04856]
- CHRNA7 (116493407): CHRNA7-FAM7A fusion protein [K04809]
- 116500796: neuronal acetylcholine receptor subunit alpha-7-like [K04809]
- GRIN1 (116496978): glutamate receptor ionotropic, NMDA 1 isoform X1 [K05208]
- GRIN2A (116495115): glutamate receptor ionotropic, NMDA 2A isoform X1 [K05209]
- GRIN2B (116501942): glutamate receptor ionotropic, NMDA 2B [K05210]
- GRIN2C (116496560): glutamate receptor ionotropic, NMDA 2C [K05211]
- GRIN3A (116500712): LOW QUALITY PROTEIN: glutamate receptor ionotropic, NMDA 3A [K05213]
- GRIN3B (116499118): glutamate receptor ionotropic, NMDA 3B [K05214]
- P2RX1 (116497400): P2X purinoceptor 1 [K05215]
- P2RX2 (116496162): P2X purinoceptor 2 [K05216]
- P2RX3 (116489770): P2X purinoceptor 3 [K05217]
- P2RX4 (116496318): P2X purinoceptor 4 isoform X1 [K05218]
- P2RX5 (116497181): P2X purinoceptor 5 isoform X1 [K05219]
- P2RX6 (116496007): P2X purinoceptor 6 isoform X1 [K05221]
- P2RX7 (116496091): P2X purinoceptor 7 [K05220]
- RYR2 (116487755): ryanodine receptor 2 isoform X1 [K04962]
- RYR3 (116490323): ryanodine receptor 3 isoform X1 [K04963]
- TRDN (116487479): triadin [K23449]
- CASQ2 (116501952): calsequestrin-2 [K23445]
- ASPH (116485364): aspartyl/asparaginyl beta-hydroxylase isoform X1 [K00476; EC 1.14.11.16]
- CYSLTR1 (116494578): cysteinyl leukotriene receptor 1 [K04322]
- CYSLTR2 (116496174): cysteinyl leukotriene receptor 2 [K04323]
- CHRM2 (116501786): muscarinic acetylcholine receptor M2 [K04130]
- ADRA1A (116499435): alpha-1A adrenergic receptor [K04135]
- ADRA1B (116494894): alpha-1B adrenergic receptor [K04136]
- ADRA1D (116489062): alpha-1D adrenergic receptor [K04137]
- AGTR1 (116492551): type-1 angiotensin II receptor [K04166]
- EDNRA (116488460): endothelin-1 receptor [K04197]
- EDNRB (116488339): LOW QUALITY PROTEIN: endothelin receptor type B [K04198]
- 116494450: endothelin receptor type B-like [K04198]
- F2R (116500734): proteinase-activated receptor 1 [K03914]
- GRM1 (116487901): metabotropic glutamate receptor 1 isoform X1 [K04603]
- GRM5 (116502289): metabotropic glutamate receptor 5 isoform X1 [K04604]
- GRPR (116501887): gastrin-releasing peptide receptor [K04169]
- HRH1 (116493070): histamine H1 receptor [K04149]
- HTR2B (116492390): 5-hydroxytryptamine receptor 2B [K04157]
- HTR2C (116494554): 5-hydroxytryptamine receptor 2C isoform X1 [K04157]
- HTR2A (116498940): 5-hydroxytryptamine receptor 2A [K04157]
- 116488011: lutropin-choriogonadotropic hormone receptor [K04248]
- NTSR1 (116495823): neurotensin receptor type 1 [K04211]
- OXTR (116493068): oxytocin receptor [K04229]
- AVPR1A (116501945): vasopressin V1a receptor [K04226]
- AVPR1B (116498874): vasopressin V1b receptor [K04227]
- PTAFR (116498107): platelet-activating factor receptor [K04279]
- PTGER3 (116492236): prostaglandin E2 receptor EP3 subtype [K04260]
- PTGFR (116492043): prostaglandin F2-alpha receptor isoform X1 [K04262]
- BDKRB1 (116489478): B1 bradykinin receptor [K03915]
- BDKRB2 (116489944): B2 bradykinin receptor [K03916]
- TACR1 (116499412): substance-P receptor [K04222]
- TACR2 (116491381): substance-K receptor isoform X1 [K04223]
- TACR3 (116489008): neuromedin-K receptor [K04224]
- TBXA2R (116499171): thromboxane A2 receptor [K04264]
- 116495787: thyrotropin-releasing hormone receptor-like [K04282]
- TRHR (116486235): LOW QUALITY PROTEIN: thyrotropin-releasing hormone receptor [K04282]
- CCKAR (116489177): cholecystokinin receptor type A [K04194]
- CCKBR (116502245): gastrin/cholecystokinin type B receptor [K04195]
- CXCR4 (116490781): C-X-C chemokine receptor type 4 [K04189]
- 116501065: guanine nucleotide-binding protein G(q) subunit alpha [K04634]
- 116501389: guanine nucleotide-binding protein G(q) subunit alpha-like [K04634]
- GNA11 (116498997): guanine nucleotide-binding protein subunit alpha-11 [K04635]
- 116501066: guanine nucleotide-binding protein subunit alpha-14 [K04636]
- EGF (116488496): pro-epidermal growth factor isoform X1 [K04357]
- TGFA (116499458): protransforming growth factor alpha [K08774]
- PDGFA (116495257): platelet-derived growth factor subunit A isoform X1 [K04359]
- PDGFB (116502269): platelet-derived growth factor subunit B [K17386]
- PDGFC (116488844): platelet-derived growth factor C [K05450]
- PDGFD (116490799): platelet-derived growth factor D isoform X1 [K05450]
- FGF1 (116494876): fibroblast growth factor 1 isoform X1 [K18496]
- FGF2 (116488431): fibroblast growth factor 2 [K18497]
- FGF6 (116485205): fibroblast growth factor 6 [K04358]
- FGF7 (116493667): fibroblast growth factor 7 [K04358]
- FGF5 (116488852): LOW QUALITY PROTEIN: fibroblast growth factor 5 [K04358]
- FGF20 (116489164): fibroblast growth factor 20 [K04358]
- FGF16 (116494542): fibroblast growth factor 16 [K04358]
- FGF18 (116494797): fibroblast growth factor 18 [K04358]
- FGF22 (116499225): fibroblast growth factor 22 [K04358]
- FGF17 (116499329): fibroblast growth factor 17 [K04358]
- FGF9 (116499649): fibroblast growth factor 9 [K04358]
- FGF3 (116490304): fibroblast growth factor 3 [K04358]
- FGF4 (116490397): fibroblast growth factor 4 [K04358]
- FGF10 (116500745): fibroblast growth factor 10 isoform X1 [K04358]
- FGF8 (116491338): fibroblast growth factor 8 [K04358]
- FGF19 (116490003): fibroblast growth factor 19 [K22603]
- FGF23 (116485512): fibroblast growth factor 23 [K22428]
- VEGFA (116488296): vascular endothelial growth factor A isoform X1 [K05448]
- VEGFD (116502060): vascular endothelial growth factor D [K05449]
- VEGFC (116488843): LOW QUALITY PROTEIN: vascular endothelial growth factor C [K05449]
- NGF (116498715): beta-nerve growth factor isoform X1 [K02582]
- HGF (116497145): hepatocyte growth factor isoform X1 [K05460]
- MST1 (116493092): hepatocyte growth factor-like protein [K23441]
- GDNF (116501148): glial cell line-derived neurotrophic factor isoform X1 [K05452]
- EGFR (116485864): LOW QUALITY PROTEIN: epidermal growth factor receptor [K04361; EC 2.7.10.1]
- ERBB2 (116498599): receptor tyrosine-protein kinase erbB-2 [K05083; EC 2.7.10.1]
- ERBB3 (116500019): receptor tyrosine-protein kinase erbB-3 isoform X1 [K05084; EC 2.7.10.1]
- ERBB4 (116490568): receptor tyrosine-protein kinase erbB-4 [K05085; EC 2.7.10.1]
- PDGFRA (116488453): platelet-derived growth factor receptor alpha [K04363; EC 2.7.10.1]
- PDGFRB (116494711): platelet-derived growth factor receptor beta [K05089; EC 2.7.10.1]
- FGFR1 (116499369): fibroblast growth factor receptor 1 isoform X1 [K04362; EC 2.7.10.1]
- FGFR2 (116491246): fibroblast growth factor receptor 2 isoform X1 [K05093; EC 2.7.10.1]
- FGFR3 (116488690): fibroblast growth factor receptor 3 isoform X1 [K05094; EC 2.7.10.1]
- FGFR4 (116494777): fibroblast growth factor receptor 4 isoform X1 [K05095; EC 2.7.10.1]
- FLT1 (116492016): vascular endothelial growth factor receptor 1 isoform X1 [K05096; EC 2.7.10.1]
- 116494267: vascular endothelial growth factor receptor kdr-like isoform X1 [K05096; EC 2.7.10.1]
- FLT4 (116494987): vascular endothelial growth factor receptor 3 [K05097; EC 2.7.10.1]
- KDR (116489139): vascular endothelial growth factor receptor 2 [K05098; EC 2.7.10.1]
- NTRK1 (116499797): high affinity nerve growth factor receptor [K03176; EC 2.7.10.1]
- NTRK2 (116500354): BDNF/NT-3 growth factors receptor isoform X1 [K04360; EC 2.7.10.1]
- NTRK3 (116493605): NT-3 growth factor receptor isoform X1 [K05101; EC 2.7.10.1]
- MET (116486260): hepatocyte growth factor receptor [K05099; EC 2.7.10.1]
- MST1R (116493148): macrophage-stimulating protein receptor [K05100; EC 2.7.10.1]
- RET (116491283): proto-oncogene tyrosine-protein kinase receptor Ret [K05126; EC 2.7.10.1]
- 116490542: M1-specific T cell receptor beta chain-like [K10785]
- 116493723: immunoglobulin gamma-1 heavy chain-like [K06856]
- PLCD3 (116498425): 1-phosphatidylinositol 4,5-bisphosphate phosphodiesterase delta-3 isoform X1 [K05857; EC 3.1.4.11]
- PLCD1 (116485501): 1-phosphatidylinositol 4,5-bisphosphate phosphodiesterase delta-1 isoform X1 [K05857; EC 3.1.4.11]
- PLCD4 (116490846): 1-phosphatidylinositol 4,5-bisphosphate phosphodiesterase delta-4 isoform X1 [K05857; EC 3.1.4.11]
- PLCB4 (116487397): 1-phosphatidylinositol 4,5-bisphosphate phosphodiesterase beta-4 isoform X1 [K05858; EC 3.1.4.11]
- PLCB1 (116487565): 1-phosphatidylinositol 4,5-bisphosphate phosphodiesterase beta-1 isoform X1 [K05858; EC 3.1.4.11]
- PLCB2 (116490387): 1-phosphatidylinositol 4,5-bisphosphate phosphodiesterase beta-2 [K05858; EC 3.1.4.11]
- PLCG1 (116495680): 1-phosphatidylinositol 4,5-bisphosphate phosphodiesterase gamma-1 isoform X1 [K01116; EC 3.1.4.11]
- 116486200: 1-phosphatidylinositol 4,5-bisphosphate phosphodiesterase gamma-1-like [K01116; EC 3.1.4.11]
- PLCG2 (116494152): 1-phosphatidylinositol 4,5-bisphosphate phosphodiesterase gamma-2 [K05859; EC 3.1.4.11]
- PLCE1 (116491545): 1-phosphatidylinositol 4,5-bisphosphate phosphodiesterase epsilon-1 isoform X1 [K05860; EC 3.1.4.11]
- PLCZ1 (116501903): 1-phosphatidylinositol 4,5-bisphosphate phosphodiesterase zeta-1 [K05861; EC 3.1.4.11]
- ITPR1 (116492888): LOW QUALITY PROTEIN: inositol 1,4,5-trisphosphate receptor type 1 [K04958]
- ITPR2 (116488562): LOW QUALITY PROTEIN: inositol 1,4,5-trisphosphate receptor type 2 [K04959]
- ITPR3 (116498720): inositol 1,4,5-trisphosphate receptor type 3 isoform X1 [K04960]
- CD38 (116489217): ADP-ribosyl cyclase/cyclic ADP-ribose hydrolase 1 isoform X1 [K01242; EC 3.2.2.6, 2.4.99.20]
- TPCN1 (116496160): two pore calcium channel protein 1 isoform X1 [K16896]
- TPCN2 (116489932): two pore calcium channel protein 2 [K14077]
- MCOLN1 (116500075): mucolipin-1 [K04992]
- MCOLN2 (116492228): mucolipin-2 [K04993]
- MCOLN3 (116492242): mucolipin-3 [K04994]
- SPHK1 (116496676): sphingosine kinase 1 [K04718; EC 2.7.1.91]
- MCU (116491265): calcium uniporter protein, mitochondrial [K20858]
- VDAC1 (116494809): voltage-dependent anion-selective channel protein 1 [K05862]
- VDAC2 (116491183): voltage-dependent anion-selective channel protein 2 isoform X1 [K15040]
- VDAC3 (116499351): voltage-dependent anion-selective channel protein 3 [K15041]
- SLC25A4 (116488658): ADP/ATP translocase 1 [K05863]
- SLC25A5 (116494281): ADP/ATP translocase 2 [K05863]
- SLC25A6 (116485206): ADP/ATP translocase 3 [K05863]
- PPIF (116491288): peptidyl-prolyl cis-trans isomerase F, mitochondrial [K09565; EC 5.2.1.8]
- TNNC1 (116493165): troponin C, slow skeletal and cardiac muscles [K05865]
- TNNC2 (116495778): troponin C, skeletal muscle [K12042]
- CALM2 (116487273): calmodulin-2 [K02183]
- CALML4 (116493714): calmodulin-like protein 4 [K02183]
- CALM1 (116489394): calmodulin-1 [K02183]
- 116501561: calmodulin-beta-like [K02183]
- 116501563: calmodulin-like [K02183]
- 116501770: calmodulin, striated muscle [K02183]
- PHKG1 (116497307): phosphorylase b kinase gamma catalytic chain, skeletal muscle/heart isoform [K00871; EC 2.7.11.19]
- PHKB (116493832): phosphorylase b kinase regulatory subunit beta isoform X1 [K07190]
- PHKA2 (116498888): phosphorylase b kinase regulatory subunit alpha, liver isoform isoform X1 [K07190]
- PHKA1 (116494589): phosphorylase b kinase regulatory subunit alpha, skeletal muscle isoform isoform X1 [K07190]
- MYLK3 (116493811): myosin light chain kinase 3 [K00907; EC 2.7.11.18]
- MYLK (116490524): myosin light chain kinase, smooth muscle isoform X1 [K00907; EC 2.7.11.18]
- MYLK2 (116495849): myosin light chain kinase 2, skeletal/cardiac muscle [K00907; EC 2.7.11.18]
- MYLK4 (116485603): myosin light chain kinase family member 4 [K00907; EC 2.7.11.18]
- 116498329: myosin light chain kinase, smooth muscle-like [K00907; EC 2.7.11.18]
- CAMK1 (116492992): calcium/calmodulin-dependent protein kinase type 1 [K08794; EC 2.7.11.17]
- CAMK1D (116487111): calcium/calmodulin-dependent protein kinase type 1D isoform X1 [K08794; EC 2.7.11.17]
- CAMK1G (116498927): calcium/calmodulin-dependent protein kinase type 1G [K08794; EC 2.7.11.17]
- CAMK2D (116489100): calcium/calmodulin-dependent protein kinase type II subunit delta isoform X1 [K04515; EC 2.7.11.17]
- CAMK2A (116494874): calcium/calmodulin-dependent protein kinase type II subunit alpha isoform X1 [K04515; EC 2.7.11.17]
- CAMK2G (116491384): calcium/calmodulin-dependent protein kinase type II subunit gamma isoform X1 [K04515; EC 2.7.11.17]
- 116498973: calcium/calmodulin-dependent protein kinase type IV-like [K05869; EC 2.7.11.17]
- CAMK4 (116500451): calcium/calmodulin-dependent protein kinase type IV [K05869; EC 2.7.11.17]
- PPP3CA (116488423): serine/threonine-protein phosphatase 2B catalytic subunit alpha isoform isoform X1 [K04348; EC 3.1.3.16]
- PPP3CC (116499431): serine/threonine-protein phosphatase 2B catalytic subunit gamma isoform isoform X1 [K04348; EC 3.1.3.16]
- PPP3CB (116491585): serine/threonine-protein phosphatase 2B catalytic subunit beta isoform isoform X1 [K04348; EC 3.1.3.16]
- PPP3R1 (116487412): calcineurin subunit B type 1 [K06268]
- TFEB (116498937): transcription factor EB [K15590]
- NFATC1 (116485856): nuclear factor of activated T-cells, cytoplasmic 1 isoform X1 [K04446]
- NFATC2 (116495745): nuclear factor of activated T-cells, cytoplasmic 2 isoform X1 [K17332]
- NFATC3 (116493842): nuclear factor of activated T-cells, cytoplasmic 3 isoform X1 [K17333]
- NOS1 (116496320): nitric oxide synthase, brain isoform X1 [K13240; EC 1.14.13.39]
- NOS2 (116497109): nitric oxide synthase, inducible [K13241; EC 1.14.13.39]
- NOS3 (116486135): nitric oxide synthase, endothelial [K13242; EC 1.14.13.39]
- PDE1C (116485578): calcium/calmodulin-dependent 3',5'-cyclic nucleotide phosphodiesterase 1C [K13755; EC 3.1.4.17]
- PDE1A (116490997): calcium/calmodulin-dependent 3',5'-cyclic nucleotide phosphodiesterase 1A [K13755; EC 3.1.4.17]
- PTK2B (116487529): LOW QUALITY PROTEIN: protein-tyrosine kinase 2-beta [K05871; EC 2.7.10.2]
- ITPKB (116488080): inositol-trisphosphate 3-kinase B [K00911; EC 2.7.1.127]
- ITPKA (116489564): inositol-trisphosphate 3-kinase A [K00911; EC 2.7.1.127]
- PRKCA (116496571): protein kinase C alpha type [K02677; EC 2.7.11.13]
- PRKCB (116495441): protein kinase C beta type isoform X1 [K19662; EC 2.7.11.13]

Name of this pathway: Calcium signaling pathway - Aythya fuligula (tufted duck)
KEGG pathway aful04020
Class: Environmental Information Processing > Signal transduction

Ca2+ that enters the cell from the outside is a principal source of signal Ca2+. Entry of Ca2+ is driven by the presence of a large electrochemical gradient across the plasma membrane. Cells use this external source of signal Ca2+ by activating various entry channels with widely different properties. The voltage-operated channels (VOCs) are found in excitable cells and generate the rapid Ca2+ fluxes that control fast cellular processes. There are many other Ca2+-entry channels, such as the receptor-operated channels (ROCs), for example the NMDA (N-methyl-D-aspartate) receptors (NMDARs) that respond to glutamate. There also are second-messenger-operated channels (SMOCs) and store-operated channels (SOCs). The other principal source of Ca2+ for signalling is the internal stores that are located primarily in the endoplasmic/sarcoplasmic reticulum (ER/SR), in which inositol-1,4,5-trisphosphate receptors (IP3Rs) or ryanodine receptors (RYRs) regulate the release of Ca2+. The principal activator of these channels is Ca2+ itself and this process of Ca2+-induced Ca2+ release is central to the mechanism of Ca2+ signalling. Various second messengers or modulators also control the release of Ca2+. IP3, which is generated by pathways using different isoforms of phospholipase C (PLCbeta, delta, epsilon, gamma and zeta), regulates the IP3Rs. Cyclic ADP-ribose (cADPR) releases Ca2+ via RYRs. Nicotinic acid adenine dinucleotide phosphate (NAADP) may activate a distinct Ca2+ release mechanism on separate acidic Ca2+ stores. Ca2+ release via the NAADP-sensitive mechanism may also feedback onto either RYRs or IP3Rs. cADPR and NAADP are generated by CD38. This enzyme might be sensitive to the cellular metabolism, as ATP and NADH inhibit it. The influx of Ca2+ from the environment or release from internal stores causes a very rapid and dramatic increase in cytoplasmic calcium concentration, which has been widely exploited for signal transduction. Some proteins, such as troponin C (TnC) involved in muscle contraction, directly bind to and sense Ca2+. However, in other cases Ca2+ is sensed through intermediate calcium sensors such as calmodulin (CALM).
